Molybdopterin biosynthesis in Paracoccus lutimaris

Class: Cofactor biosynthesis. Proteins placed by automatic annotation (unreviewed entries).

Member: molybdopterin synthase (EC 2.8.1.12). Genes: DFP89_11436 (A0A368YNB6)
  2 [molybdopterin-synthase sulfur-carrier protein]-C-terminal-Gly-aminoethanethioate + cyclic pyranopterin phosphate + H2O = molybdopterin + 2 [molybdopterin-synthase sulfur-carrier protein]-C-terminal Gly-Gly + 2 H(+) [RHEA:26333]
Member: molybdopterin molybdotransferase (EC 2.10.1.1). Genes: DFP89_107152 (A0A368YZ65)
  adenylyl-molybdopterin + molybdate = Mo-molybdopterin + AMP + H(+) [RHEA:35047]
Member: GTP 3',8-cyclase (EC 4.1.99.22). Genes: moaA (DFP89_105126, A0A368Z1P7)
  GTP + AH2 + S-adenosyl-L-methionine = (8S)-3',8-cyclo-7,8-dihydroguanosine 5'-triphosphate + 5'-deoxyadenosine + L-methionine + A + H(+) [RHEA:49576]
Member: cyclic pyranopterin monophosphate synthase (EC 4.6.1.17). Genes: moaC (DFP89_107153, A0A368YYX4)
  (8S)-3',8-cyclo-7,8-dihydroguanosine 5'-triphosphate = cyclic pyranopterin phosphate + diphosphate [RHEA:49580]
